A KEGG organism pathway
Organism: Methylophaga pinxianii (Prokaryotes > Bacteria > other Gammaproteobacteria > Methylophaga)
The steps and any description are KEGG's general ones. This genome's genes are matched to them by orthology.

Reactions:
  Phosphatidylcholine => (9Z,12Z,15Z)-Octadecatrienoic acid. Phosphatidylcholine + H2O <=> 1-Acyl-sn-glycero-3-phosphocholine + (9Z,12Z,15Z)-Octadecatrienoic acid (R07859, EC 3.1.1.4). Catalysed by phospholipase A1/A2: LGT42_000530.
  Phosphatidylcholine => (9Z,12Z,15Z)-Octadecatrienoic acid. Phosphatidylcholine + H2O <=> 2-Acyl-sn-glycero-3-phosphocholine + (9Z,12Z,15Z)-Octadecatrienoic acid (R07860, EC 3.1.1.32). Catalysed by phospholipase A1/A2: LGT42_000530.

The pathway described above: alpha-Linolenic acid metabolism - Methylophaga pinxianii
KEGG pathway mpin00592
Class: Metabolism > Lipid metabolism
